Organism: Corynebacterium aquilae DSM 44791. Proteins placed by automatic annotation (unreviewed entries).

Sub-pathway: nicotinate D-ribonucleotide from nicotinate
Step 1 of 1: nicotinate phosphoribosyltransferase (EC 6.3.4.21). Genes: CAQU_10115 (A0A1L7CHM2)
  5-phospho-alpha-D-ribose 1-diphosphate + nicotinate + ATP + H2O = nicotinate beta-D-ribonucleotide + ADP + phosphate + diphosphate [RHEA:36163]

Sub-pathway: deamido-NAD(+) from nicotinate D-ribonucleotide
Step 1 of 1: nicotinate-nucleotide adenylyltransferase (EC 2.7.7.18). Genes: nadD (CAQU_09315, A0A1L7CHA7)
  nicotinate beta-D-ribonucleotide + ATP + H(+) = deamido-NAD(+) + diphosphate [RHEA:22860]

Sub-pathway: NAD(+) from deamido-NAD(+) (ammonia route)
Step 1 of 1: NAD(+) synthase (EC 6.3.1.5). Genes: nadE (CAQU_10200, A0A1L7CHM6)
  deamido-NAD(+) + NH4(+) + ATP = AMP + diphosphate + NAD(+) + H(+) [RHEA:21188]

Pathway: NAD(+) biosynthesis (cofactor biosynthesis) in Corynebacterium aquilae DSM 44791.
